Pathway: ABC transporters - Candidatus Gromoviella agglomerans
KEGG pathway gagg02010
Organism: Candidatus Gromoviella agglomerans (Prokaryotes > Bacteria > Alphaproteobacteria > Gromoviella)
Genes are placed on KEGG's reference pathway by orthology. The organism may not use every step.
Class: Environmental Information Processing > Membrane transport

The ATP-binding cassette (ABC) transporters form one of the largest known protein families, and are widespread in bacteria, archaea, and eukaryotes. They couple ATP hydrolysis to active transport of a wide variety of substrates such as ions, sugars, lipids, sterols, peptides, proteins, and drugs. The structure of a prokaryotic ABC transporter usually consists of three components; typically two integral membrane proteins each having six transmembrane segments, two peripheral proteins that bind and hydrolyze ATP, and a periplasmic (or lipoprotein) substrate-binding protein. Many of the genes for the three components form operons as in fact observed in many bacterial and archaeal genomes. On the other hand, in a typical eukaryotic ABC transporter, the membrane spanning protein and the ATP-binding protein are fused, forming a multi-domain protein with the membrane-spanning domain (MSD) and the nucleotide-binding domain (NBD).

Interactions and regulation (reference wiring, genes placed by orthology)
  Lipoprotein is linked to the complex of Gromo_00287 [lolD] + Gromo_00288 [lolC_E_F] (relation type not given).
  L-Arginine/L-Lysine/L-Histidine is linked to the complex of Gromo_00074 [artP] + Gromo_00072 [artR] (relation type not given).
  Zinc cation is linked to the complex of Gromo_00446 [znuC] + Gromo_00410 [znuB] (relation type not given).

Genes
  Gromo_00074: Amino acid ABC transporter substrate-binding protein [K23059]
  Gromo_00072: Amino acid ABC transporter ATP-binding protein [K23060; EC 7.4.2.1]
  Gromo_00410: ZnuABC transporter family protein [K09816]
  Gromo_00446: ZnuABC transporter family protein [K09817; EC 7.2.2.20]
  Gromo_00288: Lipoprotein-releasing system transmembrane protein LolE [K09808]
  Gromo_00287: Lipoprotein-releasing system ATP-binding protein LolD [K09810; EC 7.6.2.-]
  Gromo_00204: Cell division ATP-binding protein FtsE [K09812]
